One subsystem of AGORA2 Pseudomonas fluorescens Pf 5, a genome-scale metabolic model of Pseudomonas fluorescens Pf 5, version 2.01: 7 reactions and 12 genes.
Reactions are grouped by the subsystem they have in other AGORA2 strains.

reaction | equation | compartment | EC | gene rule | PMID
N-acetylglutamate synthase | Acetyl-CoA + L-glutamate → N-acetyl-L-glutamate(2-) + CoA + H+ | cytoplasm | 2.3.1.1 | 220664.5.4891_19_1.peg or 220664.5.4891_19_1.peg or 220664.5.6057_1.peg | -
Acetylornithine deacetylase, reversible | N(2)-acetyl-L-ornithine + H2O ⇌ Acetate + Ornithine | cytoplasm | 3.5.1.14, 3.5.1.16 | 220664.5.188_14.peg or 220664.5.2505_8.peg or 220664.5.4616_10.peg or 220664.5.5130_14.peg or 220664.5.5792_8.peg | -
ornithine carbamoyltransferase | Carbamoyl phosphate + Ornithine ⇌ L-citrulline + H+ + phosphate | cytoplasm | 2.1.3.3 | 220664.5.4742_21.peg or 220664.5.4979_21.peg | -
N-acetyl-g-glutamyl-phosphate reductase | 2-acetamido-5-oxopentanoate + NADP+ + phosphate ⇌ N-acetyl-L-gamma-glutamyl phosphate(3-) + H+ + NADPH | cytoplasm | 1.2.1.38 | 220664.5.6182_5.peg | -
Arginase | L-arginine + H2O → Ornithine + Urea | cytoplasm | 3.5.3.1 | PFL_RS24820 | -
L-Glutamate 5-Semialdehyde Dehydratase (Spontaneous) | L-Glutamate 5-semialdehyde → 1-Pyrroline-5-carboxylate + H2O + H+ | cytoplasm | - | - | -
Spermidine Synthase | S-Adenosylmethioninamine + Putrescine → 5-Methylthioadenosine + H+ + Spermidine | cytoplasm | 2.5.1.16 | PFL_RS14375 | -

Genes: 220664.5.4891_19_1.peg, 220664.5.6057_1.peg, 220664.5.188_14.peg, 220664.5.2505_8.peg, 220664.5.4616_10.peg, 220664.5.5130_14.peg, 220664.5.5792_8.peg, 220664.5.6182_5.peg, PFL_RS24820, 220664.5.4742_21.peg, 220664.5.4979_21.peg, PFL_RS14375

Subsystem: Urea cycle